Pathway: Base excision repair - Marinomonas foliarum
KEGG pathway mfoi03410
Organism: Marinomonas foliarum (Prokaryotes > Bacteria > other Gammaproteobacteria > Marinomonas)
Projected from a reference pathway through KEGG orthologs, so not all of it need apply to this organism.
Class: Genetic Information Processing > Replication and repair

Genes
nth (JSY38_03435): endonuclease III [K10773; EC 3.2.2.-, 4.2.99.18]
ung (JSY38_05510): uracil-DNA glycosylase [K03648; EC 3.2.2.27]
mutY (JSY38_06915): A/G-specific adenine glycosylase [K03575; EC 3.2.2.31]
mutM (JSY38_11445): bifunctional DNA-formamidopyrimidine glycosylase/DNA-(apurinic or apyrimidinic site) lyase [K10563; EC 3.2.2.23, 4.2.99.18]
JSY38_09880: DNA-3-methyladenine glycosylase I [K01246; EC 3.2.2.20]
JSY38_13770: DNA-3-methyladenine glycosylase I [K01246; EC 3.2.2.20]
xthA (JSY38_01300): exodeoxyribonuclease III [K01142; EC 3.1.11.2]
xth (JSY38_11400): exodeoxyribonuclease III [K01142; EC 3.1.11.2]
polA (JSY38_10320): DNA polymerase I [K02335; EC 2.7.7.7]
recJ (JSY38_06045): single-stranded-DNA-specific exonuclease RecJ [K07462; EC 3.1.-.-]
ligA (JSY38_14410): NAD-dependent DNA ligase LigA [K01972; EC 6.5.1.2]
